# Flagellar assembly - Emergencia sp. JLR.KK010
KEGG pathway emj02040
Organism: Emergencia sp. JLR.KK010 (Prokaryotes > Bacteria > Clostridia > Emergencia)
The steps and any description are KEGG's general ones. This genome's genes are matched to them by orthology.
Only part of this genome's gene assignments is listed here.
Class: Cellular Processes > Cell motility

Genes:
- rpoD (V1225_10050): RNA polymerase primary sigma factor [K03086]
- rpoN (V1225_09455): RNA polymerase sigma-54 factor [K03092]
